Pathway: RNA degradation - Vibrio diabolicus
KEGG pathway vdb03018
Organism: Vibrio diabolicus (Prokaryotes > Bacteria > other Gammaproteobacteria > Vibrio)
The steps and any description are KEGG's general ones. This genome's genes are matched to them by orthology.
Class: Genetic Information Processing > Folding, sorting and degradation

[Genes]
* AL552_10920: RNA pyrophosphohydrolase [K08311; EC 3.6.1.-]
* AL552_18935: ribonuclease E [K08300; EC 3.1.26.12]
* AL552_24075: ATP-dependent RNA helicase RhlB [K03732; EC 5.6.2.7]
* AL552_21500: phosphopyruvate hydratase [K01689; EC 4.2.1.11]
* pnp (AL552_20905): polyribonucleotide nucleotidyltransferase [K00962; EC 2.7.7.8]
* AL552_00315: RNA helicase [K11927; EC 5.6.2.7]
* AL552_00365: RNA helicase [K11927; EC 5.6.2.7]
* AL552_04880: ATP-dependent RNA helicase [K11927; EC 5.6.2.7]
* AL552_06915: DEAD/DEAH box helicase [K11927; EC 5.6.2.7]
* AL552_12905: ATP-dependent helicase [K11927; EC 5.6.2.7]
* rnr (AL552_00345): ribonuclease R [K12573; EC 3.1.13.1]
* AL552_22865: ribonuclease R [K12573; EC 3.1.13.1]
* AL552_00200: ATP-dependent RNA helicase [K05592; EC 5.6.2.7]
* AL552_20325: recombinase RecQ [K03654; EC 5.6.2.4]
* AL552_24095: DNA helicase RecQ [K03654; EC 5.6.2.4]
* rho (AL552_24065): transcription termination factor Rho [K03628]
* pfkA (AL552_23145): 6-phosphofructokinase [K00850; EC 2.7.1.11]
* AL552_11575: molecular chaperone DnaK [K04043]
* groL (AL552_01865): chaperonin GroEL [K04077; EC 5.6.1.7]
* groL (AL552_23130): chaperonin GroEL [K04077; EC 5.6.1.7]
* AL552_22915: RNA-binding protein Hfq [K03666]
* ppk1 (AL552_11215): polyphosphate kinase 1 [K00937; EC 2.7.4.1]
* ppk2 (AL552_11240): polyphosphate kinase 2 [K22468; EC 2.7.4.34]
* AL552_21165: polynucleotide adenylyltransferase PcnB [K00970; EC 2.7.7.19]
